Monoterpene biosynthesis

Organism: Brassica juncea
Source: Plant Reactome R-BJU-1119274; GO: monoterpene biosynthetic process (GO:0043693)

Inferred computationally, by protein orthology, from the curated rice pathway; names of forms and residue numbers follow that pathway's proteins.

Parent pathway: Secondary metabolism

Steps:

Step 1. (-)-(4S)-limonene synthase (plastid)
Equation: GPP -> (-)-limonene + PPi
Takes place in: plastid stroma
Catalyst: Homologues of exostosin family protein (LOC_OS01G01780.1), (4S)-limonene synthase activity (EC 4.2.3.16)
Where:
  GPP = geranyl diphosphate
  (-)-limonene = (4S)-limonene
  Homologues of exostosin family protein (LOC_OS01G01780.1) = any of BjuB05g46300S, BjuA01g26590S

Genes (2): BjuA01g26590S, BjuB05g46300S